A KEGG organism pathway
Organism: Ignatzschineria larvae (Prokaryotes > Bacteria > other Gammaproteobacteria > Ignatzschineria)
Genes are placed on KEGG's reference pathway by orthology. The organism may not use every step.
Only part of this genome's gene assignments is listed here.

[Reactions]
* Nitrate <=> Nitrite. Nitrite + Acceptor + H2O <=> Nitrate + Reduced acceptor (R00798, EC 1.7.99.-). Catalysed by nitrate reductase / nitrite oxidoreductase, beta subunit: narH (WMO13_04945); nitrate reductase gamma subunit: narI (WMO13_04955).
* Nitrate => Nitrite. Nitrate + Hydroquinone <=> Nitrite + Quinone + H2O (R09497, EC 1.7.5.1). Catalysed by nitrate reductase / nitrite oxidoreductase, beta subunit: narH; nitrate reductase gamma subunit: narI.
* Ammonia => L-Glutamine. ATP + L-Glutamate + Ammonia <=> ADP + Orthophosphate + L-Glutamine (R00253, EC 6.3.1.2). Catalysed by glutamine synthetase: glnA (WMO13_01625).
* L-Glutamate <=> Ammonia. L-Glutamate + NADP+ + H2O <=> 2-Oxoglutarate + Ammonia + NADPH + H+ (R00248, EC 1.4.1.4). Catalysed by glutamate dehydrogenase (NADP+): gdhA (WMO13_08715).

This pathway is Nitrogen metabolism - Ignatzschineria larvae.
KEGG pathway ilv00910
Class: Metabolism > Energy metabolism
